Organism: Loktanella salsilacus. Proteins placed by automatic annotation (unreviewed entries).

Sub-pathway: L-serine from 3-phospho-D-glycerate
Step 1 of 3: phosphoglycerate dehydrogenase (EC 1.1.1.95); 2-oxoglutarate reductase (EC 1.1.1.399). Genes: SAMN04488004_1048 (A0A1I4DBP7)
  (2R)-3-phosphoglycerate + NAD(+) = 3-phosphooxypyruvate + NADH + H(+) [RHEA:12641]
  (R)-2-hydroxyglutarate + NAD(+) = 2-oxoglutarate + NADH + H(+) [RHEA:49612]
Step 2 of 3: phosphoserine transaminase (EC 2.6.1.52). Genes: SAMN04488004_1047 (A0A1I4DEV8)
  O-phospho-L-serine + 2-oxoglutarate = 3-phosphooxypyruvate + L-glutamate [RHEA:14329]
Step 3 of 3: phosphoserine phosphatase (EC 3.1.3.3). Genes: SAMN04488004_1085 (A0A1I4F303)
  O-phospho-L-serine + H2O = L-serine + phosphate [RHEA:21208]
  O-phospho-D-serine + H2O = D-serine + phosphate [RHEA:24873]

Pathway: L-serine biosynthesis (amino-acid biosynthesis) in Loktanella salsilacus.
